A KEGG organism pathway
Organism: Hymenobacter sedentarius (Prokaryotes > Bacteria > Bacteroidota > Hymenobacter)
Projected from a reference pathway through KEGG orthologs, so not all of it need apply to this organism.

Reaction sequence 1 (genes listed for only part of it)
1. Sulfur-carrier protein => Adenylyl-[sulfur-carrier protein]. Reaction R07459. No gene is listed for this step.
2. Adenylyl-[sulfur-carrier protein] => Thiocarboxy-[sulfur-carrier protein]. Reaction R07461. No gene is listed for this step.
3. New starting compound: L-Tyrosine => Iminoglycine. L-Tyrosine + S-Adenosyl-L-methionine + Reduced acceptor <=> Iminoglycine + 4-Cresol + 5'-Deoxyadenosine + L-Methionine + Acceptor (R10246, EC 4.1.99.19). Catalysed by 2-iminoacetate synthase: thiH (AUC43_06720).
4. 1-Deoxy-D-xylulose 5-phosphate + Iminoglycine + Thiocarboxy-[sulfur-carrier protein] => 2-[(2R,5Z)-2-Carboxy-4-methylthiazol-5(2H)-ylidene]ethyl phosphate. 1-Deoxy-D-xylulose 5-phosphate + Iminoglycine + Thiocarboxy-[sulfur-carrier protein] <=> 2-[(2R,5Z)-2-Carboxy-4-methylthiazol-5(2H)-ylidene]ethyl phosphate + Sulfur-carrier protein + 2 H2O (R10247, EC 2.8.1.10). Catalysed by thiazole synthase: AUC43_06715.
5. 2-[(2R,5Z)-2-Carboxy-4-methylthiazol-5(2H)-ylidene]ethyl phosphate => 2-(2-Carboxy-4-methylthiazol-5-yl)ethyl phosphate. Reaction R09977. No gene is listed for this step.
6. New starting compound: Aminoimidazole ribotide => 4-Amino-2-methyl-5-(phosphooxymethyl)pyrimidine. Aminoimidazole ribotide + S-Adenosyl-L-methionine <=> 4-Amino-2-methyl-5-(phosphooxymethyl)pyrimidine + 5'-Deoxyadenosine + L-Methionine + Formate + CO (R03472, EC 4.1.99.17). Catalysed by phosphomethylpyrimidine synthase: AUC43_06700.
7. 4-Amino-2-methyl-5-(phosphooxymethyl)pyrimidine => 4-Amino-5-hydroxymethyl-2-methylpyrimidine diphosphate. ATP + 4-Amino-2-methyl-5-(phosphooxymethyl)pyrimidine <=> ADP + 4-Amino-5-hydroxymethyl-2-methylpyrimidine diphosphate (R04509, EC 2.7.4.7). Catalysed by hydroxymethylpyrimidine/phosphomethylpyrimidine kinase: AUC43_06705.
8. 4-Amino-5-hydroxymethyl-2-methylpyrimidine diphosphate + 2-(2-Carboxy-4-methylthiazol-5-yl)ethyl phosphate => Thiamin monophosphate. 4-Amino-5-hydroxymethyl-2-methylpyrimidine diphosphate + 2-(2-Carboxy-4-methylthiazol-5-yl)ethyl phosphate <=> Thiamin monophosphate + Diphosphate + CO2 (R10712, EC 2.5.1.3). Catalysed by thiamine-phosphate pyrophosphorylase: AUC43_06710, AUC43_06730.
9. Thiamin monophosphate => Thiamin diphosphate. ATP + Thiamin monophosphate <=> ADP + Thiamin diphosphate (R00617, EC 2.7.4.16). Catalysed by thiamine-monophosphate kinase: AUC43_16785.

Reaction sequence 2 (genes listed for only part of it)
1. 5-(2-Hydroxyethyl)-4-methylthiazole => 4-Methyl-5-(2-phosphooxyethyl)thiazole. Reaction R04448. No gene is listed for this step.
2. New starting compound: 4-Amino-5-hydroxymethyl-2-methylpyrimidine => 4-Amino-2-methyl-5-(phosphooxymethyl)pyrimidine. ATP + 4-Amino-5-hydroxymethyl-2-methylpyrimidine <=> ADP + 4-Amino-2-methyl-5-(phosphooxymethyl)pyrimidine (R03471, EC 2.7.1.49). Catalysed by hydroxymethylpyrimidine/phosphomethylpyrimidine kinase: AUC43_06705.
3. 4-Amino-2-methyl-5-(phosphooxymethyl)pyrimidine => 4-Amino-5-hydroxymethyl-2-methylpyrimidine diphosphate. Reaction R04509 (AUC43_06705), as in step 7 of reaction sequence 1.
4. 4-Amino-5-hydroxymethyl-2-methylpyrimidine diphosphate + 4-Methyl-5-(2-phosphooxyethyl)thiazole => Thiamin monophosphate. 4-Amino-5-hydroxymethyl-2-methylpyrimidine diphosphate + 4-Methyl-5-(2-phosphooxyethyl)thiazole <=> Diphosphate + Thiamin monophosphate (R03223, EC 2.5.1.3). Catalysed by thiamine-phosphate pyrophosphorylase: AUC43_06710, AUC43_06730.

Further reactions
* Glycine => Iminoglycine. Glycine + Oxygen <=> Iminoglycine + Hydrogen peroxide (R07463, EC 1.4.3.19). Catalysed by glycine oxidase: AUC43_01435.
* Thiamin monophosphate => Thiamine. Thiamin monophosphate + H2O <=> Thiamine + Orthophosphate (R02135, EC 3.1.3.100). Catalysed by ribosome biogenesis GTPase / thiamine phosphate phosphatase: AUC43_13245.
* Thiamin diphosphate => Thiamin monophosphate. Thiamin diphosphate + H2O <=> Thiamin monophosphate + Orthophosphate (R00615, EC 3.6.1.-). Catalysed by ribosome biogenesis GTPase / thiamine phosphate phosphatase: AUC43_13245.
* Thiamin diphosphate => Thiamin triphosphate. Thiamin diphosphate + ADP <=> Thiamin triphosphate + AMP (R11319, EC 2.7.4.3). Catalysed by adenylate kinase: AUC43_19625.
* D-Glyceraldehyde 3-phosphate + Pyruvate => 1-Deoxy-D-xylulose 5-phosphate. Pyruvate + D-Glyceraldehyde 3-phosphate <=> 1-Deoxy-D-xylulose 5-phosphate + CO2 (R05636, EC 2.2.1.7). Catalysed by 1-deoxy-D-xylulose-5-phosphate synthase: AUC43_05445.
* [Enzyme]-cysteine + L-Cysteine => [Enzyme]-S-sulfanylcysteine. [Enzyme]-cysteine + L-Cysteine <=> [Enzyme]-S-sulfanylcysteine + L-Alanine (R07460, EC 2.8.1.7). Catalysed by cysteine desulfurase: AUC43_02225, AUC43_16900.

This pathway is Thiamine metabolism - Hymenobacter sedentarius.
KEGG pathway hyg00730
Class: Metabolism > Metabolism of cofactors and vitamins
